A KEGG organism pathway
Organism: Chitinimonas koreensis (Prokaryotes > Bacteria > Betaproteobacteria > Chitinimonas)
The steps and any description are KEGG's general ones. This genome's genes are matched to them by orthology.

Genes
  nudC (H9L41_13645): NAD(+) diphosphatase [K03426; EC 3.6.1.22]
  icd (H9L41_02835): NADP-dependent isocitrate dehydrogenase [K00031; EC 1.1.1.42]
  H9L41_15115: hydroxymethylglutaryl-CoA lyase [K01640; EC 4.1.3.4]
  katE (H9L41_07620): catalase HPII [K03781; EC 1.11.1.6]
  H9L41_12140: catalase [K03781; EC 1.11.1.6]
  H9L41_18490: superoxide dismutase [Fe] [K04564; EC 1.15.1.1]

Name of this pathway: Peroxisome - Chitinimonas koreensis
KEGG pathway cks04146
Class: Cellular Processes > Transport and catabolism
